Valine, leucine, and isoleucine metabolism in Dialister pneumosintes F0677
Subsystem of AGORA2 Dialister pneumosintes F0677, a genome-scale metabolic model of Dialister pneumosintes F0677, version 2.01. It holds 7 reactions and 1 gene.

reaction | equation | compartment | EC | gene rule | PMID
ACOADH2: acyl-CoA dehydrogenase (Isobutiryl-CoA) | 2 isobutyryl-CoA(4-) + O2 => 2 2-Methylprop-2-enoyl-CoA + 2 H2O | cytosol | 1.3.8.1 | BCB69_RS03085 | -
LLEUDr: L-leucine:NAD+ oxidoreductase(deaminating) | H2O + L-leucine + NAD+ <=> 4-methyl-2-oxopentanoate + H+ + NADH + Ammonium | cytosol | 1.4.1.9 | - | -
OIVD1r: 2-oxoisovalerate dehydrogenase (acylating; 4-methyl-2-oxopentaoate) | 4-methyl-2-oxopentanoate + CoA + NAD+ <=> CO2 + Isovaleryl-CoA + NADH | cytosol | 1.2.1.25 | - | -
L_ILE3MR: ile-L[c]:nad[c]+ oxidoreductase(deaminating) | H2O + L-isoleucine + NAD+ <=> 3-methyl-2-oxopentanoate + H+ + NADH + Ammonium | cytosol | 1.4.1.9 | - | -
OIVD3: 2-oxoisovalerate dehydrogenase (acylating; 3-methyl-2-oxopentanoate) | 3-methyl-2-oxopentanoate + CoA + NAD+ => 2-methylbutanoyl-CoA(4-) + CO2 + NADH | cytosol | 1.2.1.25 | - | -
ACOAD20: (S)-2-methylbutanoyl-CoA:oxygen 2,3-oxidoreductase | 2 2-methylbutanoyl-CoA(4-) + O2 => 2 2-methylcrotonoyl-CoA(4-) + 2 H2O | cytosol | 1.3.8.1 | BCB69_RS03085 | -
MMCD: Methylmalonyl Coenzyme A Decarboxylase | H+ + (S)-methylmalonyl-CoA(5-) => CO2 + Propanoyl-CoA | cytosol | 4.1.1.9 | - | -